Pathway: Fatty acid biosynthesis - Carcharhinus amblyrhynchos (grey reef shark)
KEGG pathway camb00061
Organism: Carcharhinus amblyrhynchos (grey reef shark)
Derived from the reference map by orthology, which does not show that the pathway is active here.
Only part of this genome's gene assignments is listed here.
Class: Metabolism > Lipid metabolism

Reactions
Hexadecanoic acid => Palmitoyl-CoA. ATP + Hexadecanoic acid + CoA <=> AMP + Palmitoyl-CoA + Diphosphate (R01280, EC 6.2.1.3). Catalysed by long-chain-fatty-acid---CoA ligase: acsl4a (145342389), LOC145351782 (145351782).
Long-chain fatty acid => Long-chain acyl-CoA. ATP + Long-chain fatty acid + CoA <=> AMP + Diphosphate + Long-chain acyl-CoA (R00390, EC 6.2.1.3). Catalysed by long-chain-fatty-acid---CoA ligase: acsl4a, LOC145351782.

Modules complete in this genome
beta-Oxidation, acyl-CoA synthesis (M00086)
